Pathway: Glycerophospholipid metabolism - Anaerocolumna chitinilytica
KEGG pathway acht00564
Organism: Anaerocolumna chitinilytica (Prokaryotes > Bacteria > Clostridia > Anaerocolumna)
Projected from a reference pathway through KEGG orthologs, so not all of it need apply to this organism.
Class: Metabolism > Lipid metabolism

Reactions:
* Phosphatidate => CDP-diacylglycerol. CTP + Phosphatidate <=> Diphosphate + CDP-diacylglycerol (R01799, EC 2.7.7.41). Catalysed by phosphatidate cytidylyltransferase: bsdcttw_32940.
* 1,2-Diacyl-sn-glycerol => Phosphatidate. ATP + 1,2-Diacyl-sn-glycerol <=> ADP + Phosphatidate (R02240, EC 2.7.1.107). Catalysed by diacylglycerol kinase (ATP): dagK (bsdcttw_07190).
* sn-Glycero-3-phosphocholine => sn-Glycerol 3-phosphate + Choline. sn-Glycero-3-phosphocholine + H2O <=> Choline + sn-Glycerol 3-phosphate (R01030, EC 3.1.4.46). Catalysed by glycerophosphoryl diester phosphodiesterase: bsdcttw_48110.
* sn-Glycerol 3-phosphate <=> Glycerone phosphate. sn-Glycerol 3-phosphate + NAD+ <=> Glycerone phosphate + NADH + H+ (R00842, EC 1.1.1.94). Catalysed by glycerol-3-phosphate dehydrogenase (NAD(P)+): gpsA_1 (bsdcttw_23540), gpsA_2 (bsdcttw_28200).
* 1-Acyl-sn-glycerol 3-phosphate => Phosphatidate. Phosphatidate + CoA <=> 1-Acyl-sn-glycerol 3-phosphate + Acyl-CoA (R02241, EC 2.3.1.51). Catalysed by 1-acyl-sn-glycerol-3-phosphate acyltransferase: bsdcttw_48260, bsdcttw_44260.
* Glycerone phosphate => sn-Glycerol 1-phosphate. sn-Glycerol 1-phosphate + NAD+ <=> Glycerone phosphate + NADH + H+ (R05679, EC 1.1.1.261). Catalysed by glycerol-1-phosphate dehydrogenase [NAD(P)+]: bsdcttw_48550, bsdcttw_29100.
* Glycerone phosphate => sn-Glycerol 1-phosphate. sn-Glycerol 1-phosphate + NADP+ <=> Glycerone phosphate + NADPH + H+ (R05680, EC 1.1.1.261). Catalysed by glycerol-1-phosphate dehydrogenase [NAD(P)+]: bsdcttw_48550, bsdcttw_29100.
* sn-Glycerol 3-phosphate <=> Glycerone phosphate. sn-Glycerol 3-phosphate + NADP+ <=> Glycerone phosphate + NADPH + H+ (R00844, EC 1.1.1.94). Catalysed by glycerol-3-phosphate dehydrogenase (NAD(P)+): gpsA_1, gpsA_2.
* sn-Glycerol 3-phosphate => CDP-glycerol. CTP + sn-Glycerol 3-phosphate <=> Diphosphate + CDP-glycerol (R00856, EC 2.7.7.39). Catalysed by glycerol-3-phosphate cytidylyltransferase: tagD (bsdcttw_06660).
* sn-Glycerol 3-phosphate => 1-Acyl-sn-glycerol 3-phosphate. Acyl phosphate + sn-Glycerol 3-phosphate <=> 1-Acyl-sn-glycerol 3-phosphate + Orthophosphate (R12241, EC 2.3.1.275). Catalysed by acyl phosphate:glycerol-3-phosphate acyltransferase: plsY (bsdcttw_28210).
* sn-Glycero-3-phosphoethanolamine => Ethanolamine + sn-Glycerol 3-phosphate. sn-Glycero-3-phosphoethanolamine + H2O <=> Ethanolamine + sn-Glycerol 3-phosphate (R01470, EC 3.1.4.46). Catalysed by glycerophosphoryl diester phosphodiesterase: bsdcttw_48110.
* CDP-diacylglycerol => Phosphatidylglycerophosphate. CDP-diacylglycerol + sn-Glycerol 3-phosphate <=> CMP + Phosphatidylglycerophosphate (R01801, EC 2.7.8.5). Catalysed by CDP-diacylglycerol---glycerol-3-phosphate 3-phosphatidyltransferase: pgsA (bsdcttw_28640).
* Phosphatidylglycerol => Cardiolipin. 2 Phosphatidylglycerol <=> Cardiolipin + Glycerol (R07390, EC 2.7.8.-). Catalysed by cardiolipin synthase A/B: bsdcttw_33130.
